Disease: Wilms Tumor 5
Species: Mus musculus
Database: Rat Genome Database disease ontology annotations
Description: Susceptibility to Wilms tumor can be caused by mutation in the POU6F2 gene on chromosome 7p14. (OMIM)
Identifier: DOID:9001781
Synonyms: bilateral radial aplasia with Wilms tumor; POU6F2-RELATED CONDITION; Wilms Tumor and Radial Bilateral Aplasia; WT5; WTSL
Parent terms: is a hereditary Wilms' tumor
Evidence codes: ISO sequence orthology

Genes annotated directly (1):
- Pou6f2 (POU domain, class 6, transcription factor 2): ISO from ClinVar PMID:11284034 | susceptibility, ISO from OMIM
